Pathway: Polycyclic aromatic hydrocarbon degradation - Thauera humireducens Piv1
KEGG pathway thau00624
Organism: Thauera humireducens Piv1 (Prokaryotes > Bacteria > Betaproteobacteria > Thauera)
The steps and any description are KEGG's general ones. This genome's genes are matched to them by orthology.
Class: Metabolism > Xenobiotics biodegradation and metabolism

Reactions
* 3,4-Dihydroxybenzoate => 3-Carboxy-cis,cis-muconate. 3,4-Dihydroxybenzoate + Oxygen <=> 3-Carboxy-cis,cis-muconate (R01631, EC 1.13.11.3). Catalysed by protocatechuate 3,4-dioxygenase, beta subunit: C4PIVTH_2369.
* 3,4-Dihydroxybenzoate => 4-Carboxy-2-hydroxymuconate semialdehyde. 3,4-Dihydroxybenzoate + Oxygen <=> 4-Carboxy-2-hydroxymuconate semialdehyde (R01632, EC 1.13.11.8). Catalysed by protocatechuate 4,5-dioxygenase, alpha chain: C4PIVTH_0865, C4PIVTH_0881; protocatechuate 4,5-dioxygenase, beta chain: ligB (C4PIVTH_0864), ligB (C4PIVTH_0880).
